TNF signaling

Organism: Gallus gallus
Source: Reactome R-GGA-75893; GO: tumor necrosis factor-mediated signaling pathway (GO:0033209)

Inferred computationally, by protein orthology, from the curated human pathway; names of forms and residue numbers follow that pathway's proteins.

PMID: 1709737, 2258696, 9933632, 23202447, 12620239, 10669637, 1697688, 23410748, 19524513, 22274400, 9217161, 21157428, 12861043, 9620659, 12181749, 21235526, 19683492, 19498109, 11435466, 15209560, 26990987, 8663014, 12887920, 16987412, 12040173, 24098568, 21737330, 7531702, 2119829, 8657285, 19416807, 20951169, 20308068, 19524512

Part of: Death Receptor Signaling
Contains the pathways:
- TNFR1-mediated ceramide production
- Regulation of TNFR1 signaling
- TNFR1-induced NF-kappa-B signaling pathway
- TNFR1-induced proapoptotic signaling

Members (sub-pathways included) (33): BIRC2, BIRC8, CASP18, CASP8, CWF19L1, CYLD, FADD, IKBKB, IKBKG, MAPKAPK2, MIB2, NSMAF, OPTN, OTUD1, OTUD7B, RACK1, RCJMB04_7c2, RPS27A, SMPD2, SMPD3, STUB1, TAX1BP1, TNFAIP3, TRADD, TRAF1, TRAF2, UBA52, UBE2D1, UBE2D2, UBE2D3, ULK1, USP2, USP4